A KEGG organism pathway
Organism: Paraglaciecola sp. T6c (Prokaryotes > Bacteria > other Gammaproteobacteria > Paraglaciecola)
Projected from a reference pathway through KEGG orthologs, so not all of it need apply to this organism.

[Reaction sequence 1]
1. L-Aspartate => 4-Phospho-L-aspartate. ATP + L-Aspartate <=> ADP + 4-Phospho-L-aspartate (R00480, EC 2.7.2.4). Catalysed by aspartate kinase: Patl_3425; bifunctional aspartokinase / homoserine dehydrogenase 1: Patl_3580.
2. 4-Phospho-L-aspartate => L-Aspartate 4-semialdehyde. L-Aspartate 4-semialdehyde + Orthophosphate + NADP+ <=> 4-Phospho-L-aspartate + NADPH + H+ (R02291, EC 1.2.1.11). Catalysed by aspartate-semialdehyde dehydrogenase: Patl_3363.
3. L-Aspartate 4-semialdehyde <=> L-Homoserine. L-Homoserine + NAD+ <=> L-Aspartate 4-semialdehyde + NADH + H+ (R01773, EC 1.1.1.3). Catalysed by bifunctional aspartokinase / homoserine dehydrogenase 1: Patl_3580. Alternatively: L-Homoserine + NADP+ <=> L-Aspartate 4-semialdehyde + NADPH + H+ (R01775, EC 1.1.1.3). Catalysed by bifunctional aspartokinase / homoserine dehydrogenase 1: Patl_3580.
4. L-Homoserine => O-Phospho-L-homoserine. ATP + L-Homoserine <=> ADP + O-Phospho-L-homoserine (R01771, EC 2.7.1.39). Catalysed by homoserine kinase: Patl_3579.
5. O-Phospho-L-homoserine => L-Threonine. O-Phospho-L-homoserine + H2O <=> L-Threonine + Orthophosphate (R01466, EC 4.2.3.1). Catalysed by threonine synthase: Patl_3578.

[Reaction sequence 2]
1. 3-Phospho-D-glycerate <=> 3-Phosphonooxypyruvate. 3-Phospho-D-glycerate + NAD+ <=> 3-Phosphonooxypyruvate + NADH + H+ (R01513, EC 1.1.1.95). Catalysed by D-3-phosphoglycerate dehydrogenase / 2-oxoglutarate reductase: Patl_1156.
2. 3-Phosphonooxypyruvate <=> O-Phospho-L-serine. O-Phospho-L-serine + 2-Oxoglutarate <=> 3-Phosphonooxypyruvate + L-Glutamate (R04173, EC 2.6.1.52). Catalysed by phosphoserine aminotransferase: Patl_2469.
3. O-Phospho-L-serine => L-Serine. O-Phospho-L-serine + H2O <=> L-Serine + Orthophosphate (R00582, EC 3.1.3.3). Catalysed by phosphoserine phosphatase: Patl_1278.

[Reaction sequence 3]
1. Choline => Betaine aldehyde. Choline + Acceptor <=> Betaine aldehyde + Reduced acceptor (R01025, EC 1.1.99.1). Catalysed by choline dehydrogenase: Patl_2587.
2. Betaine aldehyde => Betaine. Betaine aldehyde + NAD+ + H2O <=> Betaine + NADH + 2 H+ (R02565, EC 1.2.1.8). Catalysed by betaine-aldehyde dehydrogenase: Patl_2588. Alternatively: Betaine aldehyde + NADP+ + H2O <=> Betaine + NADPH + 2 H+ (R02566, EC 1.2.1.8). Catalysed by betaine-aldehyde dehydrogenase: Patl_2588.

[Reaction sequence 4]
1. Glycine + Lipoylprotein <=> [Protein]-S8-aminomethyldihydrolipoyllysine + CO2 (R03425, EC 1.4.4.2). Catalysed by glycine cleavage system P protein (glycine dehydrogenase): Patl_3590.
2. [Protein]-S8-aminomethyldihydrolipoyllysine + Tetrahydrofolate <=> Dihydrolipoylprotein + 5,10-Methylenetetrahydrofolate + Ammonia (R04125, EC 2.1.2.10). Catalysed by glycine cleavage system T protein (aminomethyltransferase): Patl_3592.
3. Dihydrolipoylprotein => Lipoylprotein. Dihydrolipoylprotein + NAD+ <=> Lipoylprotein + NADH + H+ (R03815, EC 1.8.1.4). Catalysed by dihydrolipoyl dehydrogenase: Patl_3352.
4. From the substrate of step 2: Glycine + Tetrahydrofolate => Ammonia + 5,10-Methylenetetrahydrofolate. Glycine + Tetrahydrofolate + NAD+ <=> 5,10-Methylenetetrahydrofolate + Ammonia + CO2 + NADH + H+ (R01221, EC 1.4.1.27). Catalysed by glycine cleavage system P protein (glycine dehydrogenase): Patl_3590; dihydrolipoyl dehydrogenase: Patl_3352; glycine cleavage system T protein (aminomethyltransferase): Patl_3592; glycine cleavage system H protein: Patl_3591.

[Further reactions]
- Glycine <=> L-Serine. 5,10-Methylenetetrahydrofolate + Glycine + H2O <=> Tetrahydrofolate + L-Serine (R00945, EC 2.1.2.1). Catalysed by glycine hydroxymethyltransferase: Patl_1299.
- L-Serine => Pyruvate. L-Serine <=> Pyruvate + Ammonia (R00220, EC 4.3.1.17, 4.3.1.19). Catalysed by L-serine dehydratase: Patl_1625; threonine dehydratase: Patl_3966, Patl_4249.
- Glycine => Glyoxylate. Glycine + H2O + Oxygen <=> Glyoxylate + Ammonia + Hydrogen peroxide (R00366, EC 1.4.3.3). Catalysed by D-amino-acid oxidase: Patl_3809.
- Glycine <=> L-2-Amino-3-oxobutanoic acid. Acetyl-CoA + Glycine <=> CoA + L-2-Amino-3-oxobutanoic acid (R00371, EC 2.3.1.29). Catalysed by glycine C-acetyltransferase: Patl_0061.
- Aminoacetone => Methylglyoxal. Aminoacetone + H2O + Oxygen <=> Methylglyoxal + Ammonia + Hydrogen peroxide (R02529, EC 1.4.3.4). Catalysed by monoamine oxidase: Patl_1720.
- Glycine <=> Glyoxylate. Glycine + 2-Oxoglutarate <=> Glyoxylate + L-Glutamate (R00372, EC 2.6.1.44). Catalysed by alanine-glyoxylate transaminase / serine-glyoxylate transaminase / serine-pyruvate transaminase: Patl_2043.
- L-Threonine => 2-Oxobutanoate. L-Threonine <=> 2-Oxobutanoate + Ammonia (R00996, EC 4.3.1.19). Catalysed by threonine dehydratase: Patl_3966, Patl_4249.
- L-Threonine => L-2-Amino-3-oxobutanoic acid. L-Threonine + NAD+ <=> L-2-Amino-3-oxobutanoic acid + NADH + H+ (R01465, EC 1.1.1.103). Catalysed by threonine 3-dehydrogenase: Patl_0062.
- L-Serine <=> Hydroxypyruvate. L-Serine + Pyruvate <=> Hydroxypyruvate + L-Alanine (R00585, EC 2.6.1.51). Catalysed by alanine-glyoxylate transaminase / serine-glyoxylate transaminase / serine-pyruvate transaminase: Patl_2043.
- L-Serine <=> Glycine. L-Serine + Glyoxylate <=> Hydroxypyruvate + Glycine (R00588, EC 2.6.1.45). Catalysed by alanine-glyoxylate transaminase / serine-glyoxylate transaminase / serine-pyruvate transaminase: Patl_2043.
- L-Serine => Phosphatidylserine. CDP-diacylglycerol + L-Serine <=> CMP + Phosphatidylserine (R01800, EC 2.7.8.8). Catalysed by CDP-diacylglycerol---serine O-phosphatidyltransferase: Patl_1340.
- L-Serine => L-Tryptophan. L-Serine + Indoleglycerol phosphate <=> L-Tryptophan + D-Glyceraldehyde 3-phosphate + H2O (R02722, EC 4.2.1.20). Catalysed by tryptophan synthase alpha chain: Patl_2834; tryptophan synthase beta chain: Patl_2833.
- D-Glycerate <=> Hydroxypyruvate. D-Glycerate + NAD+ <=> Hydroxypyruvate + NADH + H+ (R01388, EC 1.1.1.81). Catalysed by glyoxylate/hydroxypyruvate reductase: Patl_1447.
- D-Glycerate <=> Hydroxypyruvate. D-Glycerate + NADP+ <=> Hydroxypyruvate + NADPH + H+ (R01392, EC 1.1.1.79, 1.1.1.81). Catalysed by glyoxylate/hydroxypyruvate reductase: Patl_1447.
- D-Glycerate => 3-Phospho-D-glycerate. ATP + D-Glycerate <=> ADP + 3-Phospho-D-glycerate (R01514, EC 2.7.1.31). Catalysed by D-glycerate 3-kinase: Patl_2161.
- D-Glycerate => 2-Phospho-D-glycerate. D-Glycerate + ATP <=> 2-Phospho-D-glycerate + ADP (R08572, EC 2.7.1.165). Catalysed by glycerate 2-kinase: Patl_0336.
- 2-Phospho-D-glycerate <=> 3-Phospho-D-glycerate (R01518, EC 5.4.2.11, 5.4.2.12). Catalysed by 2,3-bisphosphoglycerate-dependent phosphoglycerate mutase: Patl_2593; 2,3-bisphosphoglycerate-independent phosphoglycerate mutase: Patl_3611.

The pathway described above: Glycine, serine and threonine metabolism - Paraglaciecola sp. T6c
KEGG pathway pat00260
Class: Metabolism > Amino acid metabolism

[Modules complete in this genome]
- Serine biosynthesis, glycerate-3P => serine (M00020)
- Threonine biosynthesis, aspartate => homoserine => threonine (M00018)
- Betaine biosynthesis, choline => betaine (M00555)
- Glycine cleavage system (M00621)
